Tetrahydrofolate interconversion in Aequorivita sublithincola DSM 14238

Class: One-carbon metabolism. Proteins placed by automatic annotation (unreviewed entries).

Member: glycine hydroxymethyltransferase (EC 2.1.2.1). Genes: glyA (Aeqsu_2459, I3YY49)
  (6R)-5,10-methylene-5,6,7,8-tetrahydrofolate + glycine + H2O = (6S)-5,6,7,8-tetrahydrofolate + L-serine [RHEA:15481]
Member: methylenetetrahydrofolate reductase (NADH) (EC 1.5.1.54); methylenetetrahydrofolate reductase [NAD(P)H] (EC 1.5.1.20). Genes: Aeqsu_1841 (I3YWF0)
  (6S)-5-methyl-5,6,7,8-tetrahydrofolate + NAD(+) = (6R)-5,10-methylene-5,6,7,8-tetrahydrofolate + NADH + H(+) [RHEA:19821]
Member: methenyltetrahydrofolate cyclohydrolase (EC 3.5.4.9); methylenetetrahydrofolate dehydrogenase (NADP(+)) (EC 1.5.1.5). Genes: folD (Aeqsu_0595, I3YSY7)
  (6R)-5,10-methenyltetrahydrofolate + H2O = (6R)-10-formyltetrahydrofolate + H(+) [RHEA:23700]
  (6R)-5,10-methylene-5,6,7,8-tetrahydrofolate + NADP(+) = (6R)-5,10-methenyltetrahydrofolate + NADPH [RHEA:22812]
